Proline degradation in Klebsiella pneumoniae sub pneumoniae MGH 78578 ATCC 700721

Genome GCF_000016305.1 (Gammaproteobacteria); 2 of 2 orthologous groups present.

- AdhE, Succinate-semialdehyde dehydrogenase (COG1012; EC 1.2.1.16): KPN_RS01360 (WP_002889845.1, 482 aa), KPN_RS02890 (WP_004151810.1, 494 aa), KPN_RS03160 (WP_004147503.1, 490 aa), KPN_RS05425 (WP_012068533.1, 482 aa), KPN_RS05455 (WP_004150832.1, 495 aa), KPN_RS06035 (WP_041937606.1, 574 aa), KPN_RS06540 (WP_015958217.1, 492 aa), KPN_RS07805 (WP_004140136.1, 499 aa), KPN_RS07875 (WP_015958337.1, 685 aa), KPN_RS08050 (WP_041937628.1, 479 aa), KPN_RS08785 (WP_015958390.1, 462 aa), KPN_RS10325 (WP_015958499.1, 477 aa), KPN_RS10355 (WP_004151216.1, 475 aa), KPN_RS11855 (WP_002910097.1, 891 aa), KPN_RS14970 (WP_015958783.1, 467 aa), KPN_RS16030 (WP_004174747.1, 506 aa), KPN_RS17245 (WP_004143947.1, 462 aa), KPN_RS18010 (WP_004151779.1, 489 aa), KPN_RS25740 (WP_004146105.1, 456 aa), KPN_RS25815 (WP_012737355.1, 488 aa)
  (1) succinate semialdehyde + NADP(+) + H2O = succinate + NADPH + 2 H(+). (2) succinate semialdehyde + NAD(+) + H2O = succinate + NADH + 2 H(+)
- PutA, Proline dehydrogenase (COG0506; EC 1.5.5.2): KPN_RS05575 (WP_041937601.1, 1320 aa)
  L-proline + a quinone = (S)-1-pyrroline-5-carboxylate + a quinol + H(+)
